A KEGG organism pathway
Organism: Parus major (Great Tit) (Eukaryotes > Animals > Birds > Passeriformes)
The steps and any description are KEGG's general ones. This genome's genes are matched to them by orthology.

Reaction sequence 1
(1) 7-Dehydrocholesterol => Vitamin D3. 7-Dehydrocholesterol + hn <=> Vitamin D3 (R03311). Non-enzymatic.
(2) Vitamin D3 => Calcidiol. Calcidiol + [Oxidized NADPH---hemoprotein reductase] + H2O <=> Vitamin D3 + [Reduced NADPH---hemoprotein reductase] + Oxygen (R03611, EC 1.14.14.24). Catalysed by vitamin D 25-hydroxylase: 107205333.
(3) Calcidiol => Calcitriol. Calcidiol + 2 Reduced adrenal ferredoxin + 2 H+ + Oxygen <=> Calcitriol + Oxidized adrenal ferredoxin + H2O (R03610, EC 1.14.15.18). Catalysed by calcidiol 1-monooxygenase (25-hydroxyvitamin D3 1alpha-hydroxylase): 107199279.

Reaction sequence 2 (genes listed for only part of it)
(1) trans,trans-Farnesyl diphosphate => Presqualene diphosphate. 2 trans,trans-Farnesyl diphosphate <=> Diphosphate + Presqualene diphosphate (R00702, EC 2.5.1.21). Catalysed by farnesyl-diphosphate farnesyltransferase: FDFT1 (107202506).
(2) Presqualene diphosphate => Squalene. Presqualene diphosphate + NADPH + H+ <=> Diphosphate + Squalene + NADP+ (R02872, EC 2.5.1.21). Catalysed by farnesyl-diphosphate farnesyltransferase: FDFT1.
(3) Squalene => (S)-2,3-Epoxysqualene. Squalene + Oxygen + [Reduced NADPH---hemoprotein reductase] <=> (S)-2,3-Epoxysqualene + [Oxidized NADPH---hemoprotein reductase] + H2O (R02874, EC 1.14.14.17). Catalysed by squalene monooxygenase: SQLE (107200846).
(4) (S)-2,3-Epoxysqualene => Lanosterol. Reaction R03199. No gene is listed for this step.
(5) Lanosterol => 4,4-Dimethyl-5alpha-cholesta-8,14,24-trien-3beta-ol. Lanosterol + 3 [Reduced NADPH---hemoprotein reductase] + 3 Oxygen <=> 4,4-Dimethyl-5alpha-cholesta-8,14,24-trien-3beta-ol + Formate + 3 [Oxidized NADPH---hemoprotein reductase] + 4 H2O (R05640, EC 1.14.14.154). Catalysed by sterol 14alpha-demethylase: 107199957.
(6) 4,4-Dimethyl-5alpha-cholesta-8,14,24-trien-3beta-ol => 14-Demethyllanosterol. 14-Demethyllanosterol + NADP+ <=> 4,4-Dimethyl-5alpha-cholesta-8,14,24-trien-3beta-ol + NADPH + H+ (R05639, EC 1.3.1.70). Catalysed by Delta14-sterol reductase (lamin-B receptor): LBR (107202231).
(7) 14-Demethyllanosterol => 4alpha-Methylzymosterol-4-carboxylate. 14-Demethyllanosterol + 6 Ferrocytochrome b5 + 3 Oxygen + 6 H+ <=> 4alpha-Methylzymosterol-4-carboxylate + 6 Ferricytochrome b5 + 4 H2O (R07509, EC 1.14.18.9). Catalysed by methylsterol monooxygenase: MSMO1 (107203507).
(8) 4alpha-Methylzymosterol-4-carboxylate => 3-Keto-4-methylzymosterol. 4alpha-Methylzymosterol-4-carboxylate + NADP+ <=> 3-Keto-4-methylzymosterol + NADPH + H+ + CO2 (R07494, EC 1.1.1.170). Catalysed by sterol-4alpha-carboxylate 3-dehydrogenase (decarboxylating): NSDHL (107204042).
(9) 3-Keto-4-methylzymosterol => 4alpha-Methylzymosterol. 3-Keto-4-methylzymosterol + NADPH + H+ <=> 4alpha-Methylzymosterol + NADP+ (R07495, EC 1.1.1.270). Catalysed by 17beta-estradiol 17-dehydrogenase / 3beta-hydroxysteroid 3-dehydrogenase: HSD17B7 (107198613).
(10) 4alpha-Methylzymosterol => 4alpha-Carboxy-5alpha-cholesta-8,24-dien-3beta-ol. 4alpha-Methylzymosterol + 6 Ferrocytochrome b5 + 3 Oxygen + 6 H+ <=> 4alpha-Carboxy-5alpha-cholesta-8,24-dien-3beta-ol + 6 Ferricytochrome b5 + 4 H2O (R12403, EC 1.14.18.9). Catalysed by methylsterol monooxygenase: MSMO1.
(11) 4alpha-Carboxy-5alpha-cholesta-8,24-dien-3beta-ol => Zymosterone. 4alpha-Carboxy-5alpha-cholesta-8,24-dien-3beta-ol + NADP+ <=> Zymosterone + NADPH + H+ + CO2 (R12404, EC 1.1.1.170). Catalysed by sterol-4alpha-carboxylate 3-dehydrogenase (decarboxylating): NSDHL.
(12) Zymosterone => Zymosterol. Zymosterone + NADPH + H+ <=> Zymosterol + NADP+ (R12405, EC 1.1.1.270). Catalysed by 17beta-estradiol 17-dehydrogenase / 3beta-hydroxysteroid 3-dehydrogenase: HSD17B7.
(13) Zymosterol <=> 5alpha-Cholest-8-en-3beta-ol. Zymosterol + NADPH + H+ <=> 5alpha-Cholest-8-en-3beta-ol + NADP+ (R07498, EC 1.3.1.72). Catalysed by Delta24-sterol reductase: DHCR24 (107208468).
(14) 5alpha-Cholest-8-en-3beta-ol => Lathosterol. Reaction R03353. No gene is listed for this step.
(15) Lathosterol => 7-Dehydrocholesterol. Lathosterol + 2 Ferrocytochrome b5 + Oxygen + 2 H+ <=> 7-Dehydrocholesterol + 2 Ferricytochrome b5 + 2 H2O (R07215, EC 1.14.19.20). Catalysed by Delta7-sterol 5-desaturase: SC5D (107214298).
(16) 7-Dehydrocholesterol => Cholesterol. Cholesterol + NAD+ <=> 7-Dehydrocholesterol + NADH + H+ (R01451, EC 1.3.1.21). Catalysed by 7-dehydrocholesterol reductase: DHCR7 (107206252). Alternatively: Cholesterol + NADP+ <=> 7-Dehydrocholesterol + NADPH + H+ (R01456, EC 1.3.1.21). Catalysed by 7-dehydrocholesterol reductase: DHCR7.

Further reactions
  Obtusifoliol => 4alpha-Methyl-5alpha-ergosta-8,14,24(28)-trien-3beta-ol. Obtusifoliol + 3 [Reduced NADPH---hemoprotein reductase] + 3 Oxygen <=> 4alpha-Methyl-5alpha-ergosta-8,14,24(28)-trien-3beta-ol + Formate + 3 [Oxidized NADPH---hemoprotein reductase] + 4 H2O (R05731, EC 1.14.14.154). Catalysed by sterol 14alpha-demethylase: 107199957.
  Delta7-Avenasterol => 5-Dehydroavenasterol. Delta7-Avenasterol + 2 Ferrocytochrome b5 + Oxygen + 2 H+ <=> 5-Dehydroavenasterol + 2 Ferricytochrome b5 + 2 H2O (R07486, EC 1.14.19.20). Catalysed by Delta7-sterol 5-desaturase: SC5D.
  5-Dehydroavenasterol <=> Isofucosterol (R07487, EC 1.3.1.21). Catalysed by 7-dehydrocholesterol reductase: DHCR7.
  Isofucosterol => beta-Sitosterol. Isofucosterol + NADPH + H+ <=> beta-Sitosterol + NADP+ (R07488, EC 1.3.1.-). Catalysed by Delta24-sterol reductase: DHCR24.
  Episterol => 5-Dehydroepisterol. Episterol + 2 Ferrocytochrome b5 + Oxygen + 2 H+ <=> 5-Dehydroepisterol + 2 Ferricytochrome b5 + 2 H2O (R07491, EC 1.14.19.20). Catalysed by Delta7-sterol 5-desaturase: SC5D.
  5-Dehydroepisterol <=> 24-Methylenecholesterol (R07492, EC 1.3.1.21). Catalysed by 7-dehydrocholesterol reductase: DHCR7.
  24-Methylenecholesterol => Campesterol. 24-Methylenecholesterol + NADPH + H+ <=> Campesterol + NADP+ (R07493, EC 1.3.1.-). Catalysed by Delta24-sterol reductase: DHCR24.
  Episterol => 5,7,24(28)-Ergostatrienol. Episterol + 2 Ferrocytochrome b5 + Oxygen + 2 H+ <=> 5,7,24(28)-Ergostatrienol + 2 Ferricytochrome b5 + 2 H2O (R07505). Catalysed by Delta7-sterol 5-desaturase: SC5D.
  24-Methylenecholesterol => 24-epi-Campesterol. 24-Methylenecholesterol + NADPH + H+ <=> 24-epi-Campesterol + NADP+ (R11096, EC 1.3.1.-). Catalysed by Delta24-sterol reductase: DHCR24.
  Lanosterol <=> 24,25-Dihydrolanosterol. Lanosterol + NADPH + H+ <=> 24,25-Dihydrolanosterol + NADP+ (R03689, EC 1.3.1.72). Catalysed by Delta24-sterol reductase: DHCR24.
  Lanosterol => 4,4-Dimethyl-5alpha-cholesta-8,14,24-trien-3beta-ol. Lanosterol + 6 Reduced ferredoxin + 6 H+ + 3 Oxygen <=> 4,4-Dimethyl-5alpha-cholesta-8,14,24-trien-3beta-ol + Formate + 6 Oxidized ferredoxin + 4 H2O (R12323, EC 1.14.15.36). Catalysed by sterol 14alpha-demethylase: 107199957.
  14-Demethyllanosterol <=> 4,4-Dimethyl-5alpha-cholesta-8-en-3beta-ol. 14-Demethyllanosterol + NADPH + H+ <=> 4,4-Dimethyl-5alpha-cholesta-8-en-3beta-ol + NADP+ (R07499, EC 1.3.1.72). Catalysed by Delta24-sterol reductase: DHCR24.
  7-Dehydrodesmosterol <=> 7-Dehydrocholesterol. 7-Dehydrodesmosterol + NADPH + H+ <=> 7-Dehydrocholesterol + NADP+ (R07507, EC 1.3.1.72). Catalysed by Delta24-sterol reductase: DHCR24.
  Lathosterol <=> 5alpha-Cholesta-7,24-dien-3beta-ol. Lathosterol + NADP+ <=> 5alpha-Cholesta-7,24-dien-3beta-ol + NADPH + H+ (R05703, EC 1.3.1.72). Catalysed by Delta24-sterol reductase: DHCR24.
  Cholesterol <=> Desmosterol. Cholesterol + NADP+ <=> Desmosterol + H+ + NADPH (R01457, EC 1.3.1.72). Catalysed by Delta24-sterol reductase: DHCR24.
  Cholesterol <=> Cholesterol ester. Acyl-CoA + Cholesterol <=> CoA + Cholesterol ester (R01461, EC 2.3.1.26). Catalysed by sterol O-acyltransferase: SOAT1 (107208206).
  Cholesterol ester => Cholesterol. Cholesterol ester + H2O <=> Cholesterol + Fatty acid (R01462, EC 3.1.1.13). Catalysed by lysosomal acid lipase/cholesteryl ester hydrolase: 107206555, 107206873, 107206874, 107206998, 107207132.
  Calcidiol => Secalciferol. Calcidiol + 2 Reduced adrenal ferredoxin + 2 H+ + Oxygen <=> Secalciferol + 2 Oxidized adrenal ferredoxin + H2O (R09516, EC 1.14.15.16). Catalysed by vitamin D3 24-hydroxylase: 107213207.
  Calcitriol => Calcitetrol. Calcitriol + 2 Reduced adrenal ferredoxin + 2 H+ + Oxygen <=> Calcitetrol + 2 Oxidized adrenal ferredoxin + H2O (R09515, EC 1.14.15.16). Catalysed by vitamin D3 24-hydroxylase: 107213207.

This pathway is Steroid biosynthesis - Parus major (Great Tit).
KEGG pathway pmaj00100
Class: Metabolism > Lipid metabolism

Modules complete in this genome
  Cholecalciferol biosynthesis (M00103)
